A KEGG organism pathway
Organism: Chitinimonas arctica (Prokaryotes > Bacteria > Betaproteobacteria > Chitinimonas)
The steps and any description are KEGG's general ones. This genome's genes are matched to them by orthology.

[Reaction sequence 1 (genes listed for only part of it)]
1. GTP => 2,5-Diamino-6-(5-phospho-D-ribosylamino)pyrimidin-4(3H)-one. GTP + 4 H2O <=> Formate + 2,5-Diamino-6-(5-phospho-D-ribosylamino)pyrimidin-4(3H)-one + 2 Orthophosphate (R00425, EC 3.5.4.25). Catalysed by 3,4-dihydroxy 2-butanone 4-phosphate synthase / GTP cyclohydrolase II: ribB (FNU76_19855).
2. 2,5-Diamino-6-(5-phospho-D-ribosylamino)pyrimidin-4(3H)-one => 5-Amino-6-(5'-phosphoribosylamino)uracil. 2,5-Diamino-6-(5-phospho-D-ribosylamino)pyrimidin-4(3H)-one + H2O <=> 5-Amino-6-(5'-phosphoribosylamino)uracil + Ammonia (R03459, EC 3.5.4.26). Catalysed by diaminohydroxyphosphoribosylaminopyrimidine deaminase / 5-amino-6-(5-phosphoribosylamino)uracil reductase: ribD (FNU76_19840).
3. 5-Amino-6-(5'-phosphoribosylamino)uracil => 5-Amino-6-(5'-phospho-D-ribitylamino)uracil. 5-Amino-6-(5'-phospho-D-ribitylamino)uracil + NADP+ <=> 5-Amino-6-(5'-phosphoribosylamino)uracil + NADPH + H+ (R03458, EC 1.1.1.193). Catalysed by diaminohydroxyphosphoribosylaminopyrimidine deaminase / 5-amino-6-(5-phosphoribosylamino)uracil reductase: ribD.
4. 5-Amino-6-(5'-phospho-D-ribitylamino)uracil => 5-Amino-6-(1-D-ribitylamino)uracil. Reaction R07280. No gene is listed for this step.
5. New starting compound: D-Ribulose 5-phosphate => L-3,4-Dihydroxybutan-2-one 4-phosphate. D-Ribulose 5-phosphate <=> L-3,4-Dihydroxybutan-2-one 4-phosphate + Formate (R07281, EC 4.1.99.12). Catalysed by 3,4-dihydroxy 2-butanone 4-phosphate synthase: ribB (FNU76_14220); 3,4-dihydroxy 2-butanone 4-phosphate synthase / GTP cyclohydrolase II: ribB.
6. 5-Amino-6-(1-D-ribitylamino)uracil + L-3,4-Dihydroxybutan-2-one 4-phosphate => 6,7-Dimethyl-8-(D-ribityl)lumazine. 5-Amino-6-(1-D-ribitylamino)uracil + L-3,4-Dihydroxybutan-2-one 4-phosphate <=> 6,7-Dimethyl-8-(D-ribityl)lumazine + 2 H2O + Orthophosphate (R04457, EC 2.5.1.78). Catalysed by 6,7-dimethyl-8-ribityllumazine synthase: FNU76_19860.
7. 6,7-Dimethyl-8-(D-ribityl)lumazine => Riboflavin. 2 6,7-Dimethyl-8-(D-ribityl)lumazine <=> Riboflavin + 5-Amino-6-(1-D-ribitylamino)uracil (R00066, EC 2.5.1.9). Catalysed by riboflavin synthase: FNU76_19850.
8. Riboflavin => FMN. ATP + Riboflavin <=> ADP + FMN (R00549, EC 2.7.1.26). Catalysed by riboflavin kinase / FMN adenylyltransferase: FNU76_01005.
9. FMN => FAD. ATP + FMN <=> Diphosphate + FAD (R00161, EC 2.7.7.2). Catalysed by riboflavin kinase / FMN adenylyltransferase: FNU76_01005.

[Further reactions]
Dimethylallyl phosphate + Reduced FMN => Prenylated FMNH2. Dimethylallyl phosphate + Reduced FMN <=> Prenylated FMNH2 + Orthophosphate (R11225, EC 2.5.1.129). Catalysed by flavin prenyltransferase: FNU76_08570.

The pathway described above: Riboflavin metabolism - Chitinimonas arctica
KEGG pathway cari00740
Class: Metabolism > Metabolism of cofactors and vitamins
